A KEGG organism pathway
Organism: Drosophila simulans (Eukaryotes > Animals > Insects > Diptera)
Derived from the reference map by orthology, which does not show that the pathway is active here.

## Reactions
- Sulfate <=> Adenylyl sulfate. ATP + Sulfate <=> Diphosphate + Adenylyl sulfate (R00529, EC 2.7.7.4). Catalysed by 3'-phosphoadenosine 5'-phosphosulfate synthase: Dsim_GD14833 (Dsimw501_GD14833).
- Adenylyl sulfate => 3'-Phosphoadenylyl sulfate. ATP + Adenylyl sulfate <=> ADP + 3'-Phosphoadenylyl sulfate (R00509, EC 2.7.1.25). Catalysed by 3'-phosphoadenosine 5'-phosphosulfate synthase: Dsim_GD14833.
- 3'-Phosphoadenylyl sulfate => Adenylyl sulfate. 3'-Phosphoadenylyl sulfate + H2O <=> Adenylyl sulfate + Orthophosphate (R00508, EC 3.1.3.7). Catalysed by 3'(2'), 5'-bisphosphate nucleotidase: Dsim_GD21468 (Dsimw501_GD21468); Golgi-resident PAP phosphatase: Dsim_GD27264 (Dsimw501_GD27264).
- Sulfite => Sulfate. Sulfite + Oxygen + H2O <=> Sulfate + Hydrogen peroxide (R00533, EC 1.8.3.1). Catalysed by sulfite oxidase: Dsim_GD15611 (Dsimw501_GD15611).
- Hydrogen sulfide => S-Sulfanylglutathione. Hydrogen sulfide + Glutathione + Quinone <=> S-Sulfanylglutathione + Hydroquinone (R11929, EC 1.8.5.8). Catalysed by eukaryotic sulfide quinone oxidoreductase: Dsim_GD13825 (Dsimw501_GD13825).
- S-Sulfanylglutathione => Sulfite. S-Sulfanylglutathione + Oxygen + H2O <=> Glutathione + Sulfite (R08678, EC 1.13.11.18). Catalysed by sulfur dioxygenase: Dsim_GD28368 (Dsimw501_GD28368), Dsim_GD25902 (Dsimw501_GD25902).
- Methanethiol => Hydrogen sulfide. Methanethiol + Oxygen + H2O <=> Hydrogen sulfide + Formaldehyde + Hydrogen peroxide (R01851, EC 1.8.3.4). Catalysed by methanethiol oxidase: Dsim_GD20522 (Dsimw501_GD20522).

## Compounds on the reference map, across all species
Acetate; Succinate; 3'-Phosphoadenylyl sulfate; Adenosine 3',5'-bisphosphate; Sulfate; L-Serine; L-Methionine; Acetaldehyde; Sulfur; Sulfite; L-Cysteine; L-Homocysteine; Adenylyl sulfate; Taurine; L-Homoserine; Hydrogen sulfide; Thiosulfate; Methanethiol; Acrylic acid; Dimethyl sulfide; Propenoyl-CoA; O-Acetyl-L-serine; 3-Hydroxypropanoate; O-Succinyl-L-homoserine; 4-Methylthio-2-oxobutanoic acid; Trithionate; Tetrathionate; S-Methyl-L-methionine; 2-(Methylthio)ethanesulfonate; S,S-Dimethyl-beta-propiothetin; 3-(Methylthio)propanoate; Dimethyl sulfone; Dimethyl sulfoxide; Methanesulfonic acid; Alkanesulfonate; S-Sulfanylglutathione; Polysulfide; 3-(Methylthio)propanoyl-CoA; 3-(Methylthio)acryloyl-CoA; (2R)-2-Hydroxy-4-(methylsulfanyl)butanoate; (2R)-4-(Dimethylsulfaniumyl)-2-hydroxybutanoate; Protein-trisulfide; 3-Aminopropyl(dimethyl)sulfanium; 3-Dimethylsulfoniopropionaldehyde

The pathway described above: Sulfur metabolism - Drosophila simulans
KEGG pathway dsi00920
Class: Metabolism > Energy metabolism

Sulfur is an essential element for life and the metabolism of organic sulfur compounds plays an important role in the global sulfur cycle. Sulfur occurs in various oxidation states ranging from +6 in sulfate to -2 in sulfide (H2S). Sulfate reduction can occur in both an energy consuming assimilatory pathway and an energy producing dissimilatory pathway. The assimilatory pathway, which is found in a wide range of organisms, produces reduced sulfur compounds for the biosynthesis of S-containing amino acids and does not lead to direct excretion of sulfide. In the dissimilatory pathway, which is restricted to obligatory anaerobic bacterial and archaeal lineages, sulfate (or sulfur) is the terminal electron acceptor of the respiratory chain producing large quantities of inorganic sulfide. Both pathways start from the activation of sulfate by reaction with ATP to form adenylyl sulfate (APS). In the assimilatory pathway APS is converted to 3'-phosphoadenylyl sulfate (PAPS) and then reduced to sulfite, and sulfite is further reduced to sulfide by the assimilatory sulfite reductase. In the dissimilatory pathway APS is directly reduced to sulfite, and sulfite is further reduced to sulfide by the dissimilatory sulfite reductase. The capacity for oxidation of sulfur is quite widespread among bacteria and archaea, comprising phototrophs and chemolithoautotrophs. The SOX (sulfur-oxidation) system is a well-known sulfur oxidation pathway and is found in both photosynthetic and non-photosynthetic sulfur-oxidizing bacteria. Green sulfur bacteria and purple sulfur bacteria carry out anoxygenic photosynthesis with reduced sulfur compounds such as sulfide and elemental sulfur, as well as thiosulfate (in some species with the SOX system), as the electron donor for photoautotrophic growth. In some chemolithoautotrophic sulfur oxidizers (such as Thiobacillus denitrificans), it has been suggested that dissimilatory sulfur reduction enzymes operate in the reverse direction, forming a sulfur oxidation pathway from sulfite to APS and then to sulfate.

## Related pathways
- Glycine, serine and threonine metabolism; Cysteine and methionine metabolism; Propanoate metabolism
